Lipopolysaccharide Biosynthesis / Recycling in Saccharospirillum impatiens DSM 12546
Subsystem of EMBL GEMs Saccharospirillum impatiens DSM 12546, a genome-scale metabolic model of Saccharospirillum impatiens DSM 12546. It holds 19 reactions and 17 genes.
The model file names no subsystems; reactions are grouped by the subsystem or pathway that their identifiers have in BiGG, VMH, KEGG or MetaCyc, so a group may be only a fragment of its pathway.

1. 3-deoxy -D-manno-octulosonic -acid 8-phosphate synthase (KDOPS), EC 2.5.1.55
   D-Arabinose 5-phosphate + H2O + Phosphoenolpyruvate → 3-Deoxy-D-manno-octulosonate 8-phosphate + Phosphate  (cytosol)
   Genes: WP_028669961.1

2. 3-deoxy-manno-octulosonate-8-phosphatase (KDOPP), EC 3.1.3.45
   H2O + 3-Deoxy-D-manno-octulosonate 8-phosphate → 3-Deoxy-D-manno-2-octulosonate + Phosphate  (cytosol)
   Genes: WP_028669962.1

3. 3-deoxy-manno-octulosonate cytidylyltransferase (KDOCT2), EC 2.7.7.38
   CTP + 3-Deoxy-D-manno-2-octulosonate → CMP-3-deoxy-D-manno-octulosonate + Diphosphate  (cytosol)
   Genes: WP_028669950.1

4. 3-deoxy-D-manno-octulosonic acid transferase (MOAT), EC 2.4.99.12
   CMP-3-deoxy-D-manno-octulosonate + 2,3,2'3'-Tetrakis(beta-hydroxymyristoyl)-D-glucosaminyl-1,6-beta-D-glucosamine 1,4'-bisphosphate → CMP + H+ + KDO-lipid IV(A)  (cytosol)
   Genes: WP_051207990.1

5. 3-deoxy-D-manno-octulosonic acid transferase (MOAT2), EC 2.4.99.13
   CMP-3-deoxy-D-manno-octulosonate + KDO-lipid IV(A) → CMP + H+ + KDO(2)-lipid IV(A)  (cytosol)
   Genes: WP_051207990.1

6. Endotoxin Synthesis (lauroyl transferase) (EDTXS1), EC 2.3.1.241
   Dodecanoyl-ACP (n-C12:0ACP) + KDO(2)-lipid IV(A) → Acyl carrier protein + KDO(2)-lipid IV(A) with laurate  (cytosol)
   Genes: WP_084649423.1

7. UDP-N-acetylglucosamine acyltransferase (UAGAAT), EC 2.3.1.129
   (R)-3-Hydroxytetradecanoyl-[acyl-carrier protein] + UDP-N-acetyl-D-glucosamine ⇌ Acyl carrier protein + UDP-3-O-(3-hydroxytetradecanoyl)-N-acetylglucosamine  (cytosol)
   Genes: WP_028670162.1 or (WP_028669939.1 and WP_028670162.1)

8. UDP-3-O-acetylglucosamine deacetylase (UHGADA), EC 3.5.1.108
   H2O + UDP-3-O-(3-hydroxytetradecanoyl)-N-acetylglucosamine → Acetate + UDP-3-O-(3-hydroxytetradecanoyl)-D-glucosamine  (cytosol)
   Genes: WP_028669450.1

9. UDP-3-O-(3-hydroxymyristoyl)glucosamine acyltransferase (U23GAAT), EC 2.3.1.191
   (R)-3-Hydroxytetradecanoyl-[acyl-carrier protein] + UDP-3-O-(3-hydroxytetradecanoyl)-D-glucosamine → Acyl carrier protein + H+ + UDP-2,3-bis(3-hydroxytetradecanoyl)glucosamine  (cytosol)
   Genes: WP_037337929.1

10. Lipid A disaccaride synthase (LPADSS), EC 2.4.1.182
   2,3-Bis(3-hydroxytetradecanoyl)-beta-D-glucosaminyl 1-phosphate + UDP-2,3-bis(3-hydroxytetradecanoyl)glucosamine → H+ + Lipid A Disaccharide + UDP  (cytosol)
   Genes: WP_028670161.1

11. Tetraacyldisaccharide 4'kinase (TDSK), EC 2.7.1.130
   ATP + Lipid A Disaccharide → ADP + H+ + 2,3,2'3'-Tetrakis(beta-hydroxymyristoyl)-D-glucosaminyl-1,6-beta-D-glucosamine 1,4'-bisphosphate  (cytosol)
   Genes: WP_028669951.1

12. UDP-sugar hydrolase (USHD), EC 3.6.1.54
   H2O + UDP-2,3-bis(3-hydroxytetradecanoyl)glucosamine → 2 H+ + 2,3-Bis(3-hydroxytetradecanoyl)-beta-D-glucosaminyl 1-phosphate + UMP  (cytosol)
   Genes: WP_028670737.1 or WP_051207363.1 or WP_051207556.1

13. Endotoxin Synthesis (myristoyl transferase) (EDTXS2), EC 2.3.1.243
   KDO(2)-lipid IV(A) with laurate + Myristoyl-ACP (n-C14:0ACP) → Acyl carrier protein + KDO(2)-lipid (A)  (cytosol)

14. Lipid A transport via ABC system (periplasm) (LIPAabcpp)
   ATP [cytosol] + H2O [cytosol] + KDO(2)-lipid (A) [cytosol] → ADP [cytosol] + H+ [cytosol] + Phosphate [cytosol] + KDO(2)-lipid (A) [periplasm]
   Genes: WP_028669584.1 or WP_028672185.1 or WP_028672645.1

15. Lipid A transport via vector (periplasm to extracellular) (LIPAtex)
   KDO(2)-lipid (A) [periplasm] → KDO(2)-lipid (A) [extracellular space]

16. Endotoxin Synthesis (palmitoleoyl ACP) (EDTXS3)
   Cis-hexadec-9-enoyl-[acyl-carrier protein] (n-C16:1) + KDO(2)-lipid IV(A) → Acyl carrier protein + KDO(2)-lipid IV(A) with palmitoleoyl  (cytosol)
   Genes: WP_084649423.1

17. Endotoxin Synthesis (myristoyl transferase) (EDTXS4)
   KDO(2)-lipid IV(A) with palmitoleoyl + Myristoyl-ACP (n-C14:0ACP) → Acyl carrier protein + Cold adapted KDO(2)-lipid (A)  (cytosol)

18. Lipid (cold) A transport via ABC system (periplasm) (LIPACabcpp)
   ATP [cytosol] + H2O [cytosol] + Cold adapted KDO(2)-lipid (A) [cytosol] → ADP [cytosol] + H+ [cytosol] + Phosphate [cytosol] + Cold adapted KDO(2)-lipid (A) [periplasm]
   Genes: WP_028669584.1 or WP_028672185.1 or WP_028672645.1

19. Cold lipid A transport via vector (periplasm to extracellular) (CLIPAtex)
   Cold adapted KDO(2)-lipid (A) [periplasm] → Cold adapted KDO(2)-lipid (A) [extracellular space]

Genes: WP_084649423.1, WP_028669950.1, WP_028669962.1, WP_028669961.1, WP_028669584.1, WP_028672185.1, WP_028672645.1, WP_028670161.1, WP_051207990.1, WP_028669951.1, WP_037337929.1, WP_028670162.1, WP_028669939.1, WP_028669450.1, WP_028670737.1, WP_051207363.1, WP_051207556.1